Pentose phosphate pathway in Sphingobacterium zhuxiongii

Class: Carbohydrate degradation. Proteins placed by automatic annotation (unreviewed entries).

Sub-pathway: D-glyceraldehyde 3-phosphate and beta-D-fructose 6-phosphate from D-ribose 5-phosphate and D-xylulose 5-phosphate (non-oxidative stage)
Step 2 of 3: transaldolase (EC 2.2.1.2). Genes: fsa (GFH32_12705, A0A5Q0QC81)
  D-sedoheptulose 7-phosphate + D-glyceraldehyde 3-phosphate = D-erythrose 4-phosphate + beta-D-fructose 6-phosphate [RHEA:17053]
